Organism: Zostera marina
Source: MapMan bin assignment (PLAZA 5.0)

Genes assigned to this bin (1):
- Zosma01g11430

MapMan bin: Protein biosynthesis > translation initiation > Pre-Initiation Complex (PIC) module > eIF2 Met-tRNA binding factor activity > eIF2-GTP hydrolysis activating factor (eIF5)
Identifier: 17.4.1.2.2
Parent bin: Protein biosynthesis > translation initiation > Pre-Initiation Complex (PIC) module > eIF2 Met-tRNA binding factor activity
